EMBL GEMs Altererythrobacter namhicola JCM 16345: Alanine and Aspartate Metabolism
Organism: Altererythrobacter namhicola JCM 16345
8 reactions and 7 genes.
The model file names no subsystems; reactions are grouped by the subsystem or pathway that their identifiers have in BiGG, VMH, KEGG or MetaCyc, so a group may be only a fragment of its pathway.

1. Alanine racemase (ALAR), EC 5.1.1.1
   L-Alanine ⇌ D-Alanine  (cytosol)
   Genes: WP_067790337.1

2. L-alanine transaminase (ALATA_L), EC 2.6.1.2
   2-Oxoglutarate + L-Alanine ⇌ L-Glutamate + Pyruvate  (cytosol)
   Genes: WP_067789373.1

3. Aspartate transaminase (ASPTA), EC 2.6.1.1
   2-Oxoglutarate + L-Aspartate ⇌ L-Glutamate + Oxaloacetate  (cytosol)
   Genes: WP_067786247.1 or WP_083989572.1

4. L-asparaginase (ASNNpp), EC 3.5.1.38
   L-Asparagine + H2O → L-Aspartate + Ammonium  (periplasm)
   Genes: WP_067786598.1

5. L-asparaginase (ASNN), EC 3.5.1.38
   L-Asparagine + H2O → L-Aspartate + Ammonium  (cytosol)
   Genes: WP_067786598.1

6. Asparagine synthase (glutamine-hydrolysing) (ASNS1), EC 6.3.5.4
   L-Aspartate + ATP + L-Glutamine + H2O → AMP + L-Asparagine + L-Glutamate + H+ + Diphosphate  (cytosol)
   Genes: WP_067787983.1

7. Asparagine synthetase (ASNS2), EC 6.3.1.1
   L-Aspartate + ATP + Ammonium → AMP + L-Asparagine + H+ + Diphosphate  (cytosol)
   Genes: WP_067786598.1

8. L-aspartate oxidase (ASPO1), EC 1.4.3.2
   L-Aspartate + H2O + O2 → Hydrogen peroxide + Ammonium + Oxaloacetate  (cytosol)
   Genes: WP_067789905.1